Nitrogen metabolism - Anabaena cylindrica
KEGG pathway acy00910
Organism: Anabaena cylindrica (Prokaryotes > Bacteria > Cyanobacteriota > Anabaena)
Projected from a reference pathway through KEGG orthologs, so not all of it need apply to this organism.
Class: Metabolism > Energy metabolism

[Genes]
* Anacy_1490: nitrite transporter [K02575]
* Anacy_4652: twin-arginine translocation pathway signal [K15576]
* Anacy_4653: nitrate ABC transporter, inner membrane subunit [K15577]
* Anacy_4651: nitrate ABC transporter, ATPase subunits

[Modules complete in this genome]
* Nitrogen fixation, nitrogen => ammonia (M00175)
